Fatty acid beta-oxidation in Salinimonas iocasae

Class: Lipid metabolism. Proteins placed by automatic annotation (unreviewed entries).

Member: long-chain-acyl-CoA dehydrogenase (EC 1.3.8.8); medium-chain acyl-CoA dehydrogenase (EC 1.3.8.7). Genes: FBQ74_05005 (A0A5B7YAZ1), FBQ74_07700 (A0A5B7YCT8)
  a long-chain 2,3-saturated fatty acyl-CoA + oxidized [electron-transfer flavoprotein] + H(+) = a long-chain (2E)-enoyl-CoA + reduced [electron-transfer flavoprotein] [RHEA:17721]
  a medium-chain 2,3-saturated fatty acyl-CoA + oxidized [electron-transfer flavoprotein] + H(+) = a medium-chain (2E)-enoyl-CoA + reduced [electron-transfer flavoprotein] [RHEA:14477]
Member: acetyl-CoA C-acyltransferase (EC 2.3.1.16). Genes: fadI (FBQ74_11775, A0A5B7YEJ8), fadA (FBQ74_14850, A0A5B7YH25)
  an acyl-CoA + acetyl-CoA = a 3-oxoacyl-CoA + CoA [RHEA:21564]
Member: 3-hydroxyacyl-CoA dehydrogenase (EC 1.1.1.35). Genes: fadJ (FBQ74_11770, A0A5B7YFJ5), fadB (FBQ74_14845, A0A5B7YGM6)
  a (3S)-3-hydroxyacyl-CoA + NAD(+) = a 3-oxoacyl-CoA + NADH + H(+) [RHEA:22432]
Other members. Genes: FBQ74_06445 (A0A5B7YBN5)
